A KEGG organism pathway
Organism: Streptomyces californicus (Prokaryotes > Bacteria > Actinomycetota > Streptomyces)
The steps and any description are KEGG's general ones. This genome's genes are matched to them by orthology.
Only part of this genome's gene assignments is listed here.

## Reaction sequence 1
1. 5-Phospho-alpha-D-ribose 1-diphosphate + L-Glutamine => 5-Phosphoribosylamine. 5-Phosphoribosylamine + Diphosphate + L-Glutamate <=> L-Glutamine + 5-Phospho-alpha-D-ribose 1-diphosphate + H2O (R01072, EC 2.4.2.14). Catalysed by amidophosphoribosyltransferase: I6J39_18255.
2. 5-Phosphoribosylamine => 5'-Phosphoribosylglycinamide. ATP + 5-Phosphoribosylamine + Glycine <=> ADP + Orthophosphate + 5'-Phosphoribosylglycinamide (R04144, EC 6.3.4.13). Catalysed by phosphoribosylamine---glycine ligase: purD (I6J39_18155).
3. 5'-Phosphoribosylglycinamide => 5'-Phosphoribosyl-N-formylglycinamide. 10-Formyltetrahydrofolate + 5'-Phosphoribosylglycinamide <=> Tetrahydrofolate + 5'-Phosphoribosyl-N-formylglycinamide (R04325, EC 2.1.2.2). Catalysed by phosphoribosylglycinamide formyltransferase 1: I6J39_22085.
4. 5'-Phosphoribosyl-N-formylglycinamide => 2-(Formamido)-N1-(5'-phosphoribosyl)acetamidine. ATP + 5'-Phosphoribosyl-N-formylglycinamide + L-Glutamine + H2O <=> ADP + Orthophosphate + 2-(Formamido)-N1-(5'-phosphoribosyl)acetamidine + L-Glutamate (R04463, EC 6.3.5.3). Catalysed by phosphoribosylformylglycinamidine synthase subunit PurS: purS (I6J39_18215); phosphoribosylformylglycinamidine synthase subunit PurQ / glutaminase: purQ (I6J39_18220); phosphoribosylformylglycinamidine synthase subunit PurL: purL (I6J39_18225).
5. 2-(Formamido)-N1-(5'-phosphoribosyl)acetamidine => Aminoimidazole ribotide. ATP + 2-(Formamido)-N1-(5'-phosphoribosyl)acetamidine <=> ADP + Orthophosphate + Aminoimidazole ribotide (R04208, EC 6.3.3.1). Catalysed by phosphoribosylformylglycinamidine cyclo-ligase: I6J39_18260.
6. Aminoimidazole ribotide => 5-Carboxyamino-1-(5-phospho-D-ribosyl)imidazole. ATP + Aminoimidazole ribotide + HCO3- <=> ADP + Orthophosphate + 5-Carboxyamino-1-(5-phospho-D-ribosyl)imidazole (R07404, EC 6.3.4.18). Catalysed by 5-(carboxyamino)imidazole ribonucleotide synthase: I6J39_12715.
7. 5-Carboxyamino-1-(5-phospho-D-ribosyl)imidazole <=> 1-(5-Phospho-D-ribosyl)-5-amino-4-imidazolecarboxylate (R07405, EC 5.4.99.18). Catalysed by 5-(carboxyamino)imidazole ribonucleotide mutase: purE (I6J39_12710).
8. 1-(5-Phospho-D-ribosyl)-5-amino-4-imidazolecarboxylate <=> 1-(5'-Phosphoribosyl)-5-amino-4-(N-succinocarboxamide)-imidazole. ATP + 1-(5-Phospho-D-ribosyl)-5-amino-4-imidazolecarboxylate + L-Aspartate <=> ADP + Orthophosphate + 1-(5'-Phosphoribosyl)-5-amino-4-(N-succinocarboxamide)-imidazole (R04591, EC 6.3.2.6). Catalysed by phosphoribosylaminoimidazole-succinocarboxamide synthase: I6J39_18170.
9. 1-(5'-Phosphoribosyl)-5-amino-4-(N-succinocarboxamide)-imidazole <=> 1-(5'-Phosphoribosyl)-5-amino-4-imidazolecarboxamide. 1-(5'-Phosphoribosyl)-5-amino-4-(N-succinocarboxamide)-imidazole <=> Fumarate + 1-(5'-Phosphoribosyl)-5-amino-4-imidazolecarboxamide (R04559, EC 4.3.2.2). Catalysed by adenylosuccinate lyase: I6J39_03365.
10. 1-(5'-Phosphoribosyl)-5-amino-4-imidazolecarboxamide => 1-(5'-Phosphoribosyl)-5-formamido-4-imidazolecarboxamide. 10-Formyltetrahydrofolate + 1-(5'-Phosphoribosyl)-5-amino-4-imidazolecarboxamide <=> Tetrahydrofolate + 1-(5'-Phosphoribosyl)-5-formamido-4-imidazolecarboxamide (R04560, EC 2.1.2.3). Catalysed by phosphoribosylaminoimidazolecarboxamide formyltransferase / IMP cyclohydrolase: purH (I6J39_22090).
11. 1-(5'-Phosphoribosyl)-5-formamido-4-imidazolecarboxamide <=> IMP. IMP + H2O <=> 1-(5'-Phosphoribosyl)-5-formamido-4-imidazolecarboxamide (R01127, EC 3.5.4.10). Catalysed by phosphoribosylaminoimidazolecarboxamide formyltransferase / IMP cyclohydrolase: purH.

## Reaction sequence 2
1. Xanthine => Urate. Xanthine + NAD+ + H2O <=> Urate + NADH + H+ (R02103, EC 1.17.1.4). Catalysed by xanthine dehydrogenase YagR molybdenum-binding subunit: I6J39_00920, I6J39_02670; xanthine dehydrogenase YagS FAD-binding subunit: I6J39_00925, I6J39_02675; xanthine dehydrogenase YagT iron-sulfur-binding subunit: I6J39_00930, I6J39_02680.
2. Urate => 5-Hydroxyisourate. Urate + Oxygen + H2O <=> 5-Hydroxyisourate + Hydrogen peroxide (R02106, EC 1.7.3.3). Catalysed by urate oxidase: pucL (I6J39_29300).
3. 5-Hydroxyisourate => 5-Hydroxy-2-oxo-4-ureido-2,5-dihydro-1H-imidazole-5-carboxylate. 5-Hydroxyisourate + H2O <=> 5-Hydroxy-2-oxo-4-ureido-2,5-dihydro-1H-imidazole-5-carboxylate (R06601, EC 3.5.2.17). Catalysed by 5-hydroxyisourate hydrolase: uraH (I6J39_29295).
4. 5-Hydroxy-2-oxo-4-ureido-2,5-dihydro-1H-imidazole-5-carboxylate => (S)-Allantoin. 5-Hydroxy-2-oxo-4-ureido-2,5-dihydro-1H-imidazole-5-carboxylate <=> (S)-Allantoin + CO2 (R06604, EC 4.1.1.97). Catalysed by 2-oxo-4-hydroxy-4-carboxy-5-ureidoimidazoline decarboxylase: I6J39_22255, uraD (I6J39_29290).
5. (S)-Allantoin <=> Allantoate. (S)-Allantoin + H2O <=> Allantoate (R02425, EC 3.5.2.5). Catalysed by allantoinase: allB (I6J39_29415).
6. Allantoate <=> Urea. Allantoate + H2O <=> (S)-Ureidoglycolate + Urea (R02422, EC 3.5.3.4). Catalysed by allantoicase: alc (I6J39_10510), alc (I6J39_29420).

## Reaction sequence 3 (genes listed for only part of it)
1. AMP => IMP. Reaction R00181.
2. IMP => Inosine. IMP + H2O <=> Inosine + Orthophosphate (R01126, EC 3.1.3.5). Catalysed by 5'-nucleotidase: I6J39_18710; 5'-nucleotidase: I6J39_11505.
3. From the substrate of step 1: AMP => Adenosine. AMP + H2O <=> Adenosine + Orthophosphate (R00183, EC 3.1.3.5). Catalysed by 5'-nucleotidase: I6J39_18710; 5'-nucleotidase: I6J39_11505.
4. Adenosine => Inosine. Adenosine + H2O <=> Inosine + Ammonia (R01560, EC 3.5.4.4). Catalysed by adenosine deaminase: I6J39_21280, I6J39_22525, I6J39_32585; purine-nucleoside/S-methyl-5'-thioadenosine phosphorylase / adenosine deaminase: pgeF (I6J39_07500).
5. Inosine <=> Hypoxanthine. Inosine + Orthophosphate <=> Hypoxanthine + alpha-D-Ribose 1-phosphate (R01863, EC 2.4.2.1). Catalysed by purine-nucleoside phosphorylase: I6J39_22600; purine-nucleoside/S-methyl-5'-thioadenosine phosphorylase / adenosine deaminase: pgeF.
6. Hypoxanthine => Xanthine. Hypoxanthine + NAD+ + H2O <=> Xanthine + NADH + H+ (R01768, EC 1.17.1.4). Catalysed by xanthine dehydrogenase YagR molybdenum-binding subunit: I6J39_00920, I6J39_02670; xanthine dehydrogenase YagS FAD-binding subunit: I6J39_00925, I6J39_02675; xanthine dehydrogenase YagT iron-sulfur-binding subunit: I6J39_00930, I6J39_02680.
7. Xanthine => Urate. Reaction R02103 (I6J39_00920, I6J39_02670, I6J39_00925, I6J39_02675, I6J39_00930, I6J39_02680), as in step 1 of reaction sequence 2.

## Reaction sequence 4
1. IMP => Xanthosine 5'-phosphate. IMP + NAD+ + H2O <=> Xanthosine 5'-phosphate + NADH + H+ (R01130, EC 1.1.1.205). Catalysed by IMP dehydrogenase: guaB (I6J39_21890), I6J39_21895.
2. Xanthosine 5'-phosphate => GMP. ATP + Xanthosine 5'-phosphate + Ammonia <=> AMP + Diphosphate + GMP (R01230, EC 6.3.5.2). Catalysed by GMP synthase (glutamine-hydrolysing): guaA (I6J39_21950). Alternatively: ATP + Xanthosine 5'-phosphate + L-Glutamine + H2O <=> AMP + Diphosphate + GMP + L-Glutamate (R01231, EC 6.3.5.2). Catalysed by GMP synthase (glutamine-hydrolysing): guaA.
3. GMP <=> GDP. ATP + GMP <=> ADP + GDP (R00332, EC 2.7.4.8). Catalysed by guanylate kinase: gmk (I6J39_04490).
4. GDP <=> GTP. ATP + GDP <=> ADP + GTP (R00330, EC 2.7.4.6). Catalysed by nucleoside-diphosphate kinase: ndk (I6J39_10280).

## Reaction sequence 5
1. IMP => N6-(1,2-Dicarboxyethyl)-AMP. GTP + IMP + L-Aspartate <=> GDP + Orthophosphate + N6-(1,2-Dicarboxyethyl)-AMP (R01135, EC 6.3.4.4). Catalysed by adenylosuccinate synthase: I6J39_15590.
2. N6-(1,2-Dicarboxyethyl)-AMP => AMP. N6-(1,2-Dicarboxyethyl)-AMP <=> Fumarate + AMP (R01083, EC 4.3.2.2). Catalysed by adenylosuccinate lyase: I6J39_03365.
3. AMP <=> ADP. ATP + AMP <=> 2 ADP (R00127, EC 2.7.4.3). Catalysed by adenylate kinase: I6J39_21585.
4. ADP <=> ATP. ATP + NDP <=> ADP + Nucleoside triphosphate (R00331, EC 2.7.4.6). Catalysed by nucleoside-diphosphate kinase: ndk.

## Reaction sequence 6
1. ADP => dADP. dADP + Thioredoxin disulfide + H2O <=> Thioredoxin + ADP (R02017, EC 1.17.4.1). Catalysed by ribonucleoside-diphosphate reductase alpha chain: I6J39_24260, I6J39_27315; ribonucleoside-diphosphate reductase beta chain: I6J39_24255.
2. dADP <=> dATP. ATP + dADP <=> ADP + dATP (R01137, EC 2.7.4.6). Catalysed by nucleoside-diphosphate kinase: ndk.
3. New starting compound: GDP => dGDP. dGDP + Thioredoxin disulfide + H2O <=> GDP + Thioredoxin (R02019, EC 1.17.4.1). Catalysed by ribonucleoside-diphosphate reductase alpha chain: I6J39_24260, I6J39_27315; ribonucleoside-diphosphate reductase beta chain: I6J39_24255.
4. dGDP <=> dGTP. ATP + dGDP <=> ADP + dGTP (R01857, EC 2.7.4.6). Catalysed by nucleoside-diphosphate kinase: ndk.
5. New starting compound: CDP => dCDP. dCDP + Thioredoxin disulfide + H2O <=> Thioredoxin + CDP (R02024, EC 1.17.4.1). Catalysed by ribonucleoside-diphosphate reductase alpha chain: I6J39_24260, I6J39_27315; ribonucleoside-diphosphate reductase beta chain: I6J39_24255.
6. dCDP => dCTP. ATP + dCDP <=> ADP + dCTP (R02326, EC 2.7.4.6). Catalysed by nucleoside-diphosphate kinase: ndk.
7. New starting compound: UDP => dUDP. dUDP + Thioredoxin disulfide + H2O <=> Thioredoxin + UDP (R02018, EC 1.17.4.1). Catalysed by ribonucleoside-diphosphate reductase alpha chain: I6J39_24260, I6J39_27315; ribonucleoside-diphosphate reductase beta chain: I6J39_24255.
8. dUDP => dUTP. ATP + dUDP <=> ADP + dUTP (R02331, EC 2.7.4.6). Catalysed by nucleoside-diphosphate kinase: ndk.

## Reaction sequence 7
1. GMP => Guanosine. GMP + H2O <=> Guanosine + Orthophosphate (R01227, EC 3.1.3.5). Catalysed by 5'-nucleotidase: I6J39_18710; 5'-nucleotidase: I6J39_11505.
2. Guanosine <=> Guanine. Guanosine + Orthophosphate <=> Guanine + alpha-D-Ribose 1-phosphate (R02147, EC 2.4.2.1). Catalysed by purine-nucleoside phosphorylase: I6J39_22600; purine-nucleoside/S-methyl-5'-thioadenosine phosphorylase / adenosine deaminase: pgeF.
3. Guanine => Xanthine. Guanine + H2O <=> Xanthine + Ammonia (R01676, EC 3.5.4.3). Catalysed by guanine deaminase: I6J39_15550.
4. Xanthine => Urate. Reaction R02103 (I6J39_00920, I6J39_02670, I6J39_00925, I6J39_02675, I6J39_00930, I6J39_02680), as in step 1 of reaction sequence 2.

## Further reactions
  D-Ribose 5-phosphate => 5-Phospho-alpha-D-ribose 1-diphosphate. ATP + D-Ribose 5-phosphate <=> AMP + 5-Phospho-alpha-D-ribose 1-diphosphate (R01049, EC 2.7.6.1). Catalysed by ribose-phosphate pyrophosphokinase: I6J39_13185.
  1-(5'-Phosphoribosyl)-5-amino-4-imidazolecarboxamide <=> 5-Amino-4-imidazolecarboxyamide. 1-(5'-Phosphoribosyl)-5-amino-4-imidazolecarboxamide + Diphosphate <=> 5-Amino-4-imidazolecarboxyamide + 5-Phospho-alpha-D-ribose 1-diphosphate (R04378, EC 2.4.2.7). Catalysed by adenine phosphoribosyltransferase: I6J39_04675.
  Adenine => Hypoxanthine. Adenine + H2O <=> Hypoxanthine + Ammonia (R01244, EC 3.5.4.2). Catalysed by adenine deaminase: I6J39_09995.
  Hypoxanthine => IMP. IMP + Diphosphate <=> Hypoxanthine + 5-Phospho-alpha-D-ribose 1-diphosphate (R01132, EC 2.4.2.8). Catalysed by hypoxanthine phosphoribosyltransferase: hpt (I6J39_19530).
  Adenine <=> Deoxyadenosine. Deoxyadenosine + Orthophosphate <=> Adenine + 2-Deoxy-D-ribose 1-phosphate (R02557, EC 2.4.2.1). Catalysed by purine-nucleoside phosphorylase: I6J39_22600.
  dAMP <=> dADP. ATP + dAMP <=> ADP + dADP (R01547, EC 2.7.4.3). Catalysed by adenylate kinase: I6J39_21585.
  dAMP <=> Deoxyadenosine. dAMP + H2O <=> Deoxyadenosine + Orthophosphate (R02088, EC 3.1.3.5). Catalysed by 5'-nucleotidase: I6J39_18710; 5'-nucleotidase: I6J39_11505.
  Deoxyadenosine => Deoxyinosine. Deoxyadenosine + H2O <=> Deoxyinosine + Ammonia (R02556, EC 3.5.4.4). Catalysed by adenosine deaminase: I6J39_21280, I6J39_22525, I6J39_32585.
  Deoxyinosine <=> Hypoxanthine. Deoxyinosine + Orthophosphate <=> Hypoxanthine + 2-Deoxy-D-ribose 1-phosphate (R02748, EC 2.4.2.1). Catalysed by purine-nucleoside phosphorylase: I6J39_22600.
  AMP <=> Adenine. AMP + Diphosphate <=> Adenine + 5-Phospho-alpha-D-ribose 1-diphosphate (R00190, EC 2.4.2.7). Catalysed by adenine phosphoribosyltransferase: I6J39_04675.
  Adenosine <=> AMP. ATP + Adenosine <=> ADP + AMP (R00185, EC 2.7.1.20). Catalysed by adenosine kinase: I6J39_07875.
  Adenosine <=> Adenine. Adenosine + Orthophosphate <=> Adenine + alpha-D-Ribose 1-phosphate (R01561, EC 2.4.2.1). Catalysed by purine-nucleoside phosphorylase: I6J39_22600; purine-nucleoside/S-methyl-5'-thioadenosine phosphorylase / adenosine deaminase: pgeF.
  Xanthine => Xanthosine 5'-phosphate. Xanthosine 5'-phosphate + Diphosphate <=> Xanthine + 5-Phospho-alpha-D-ribose 1-diphosphate (R02142, EC 2.4.2.8). Catalysed by hypoxanthine phosphoribosyltransferase: hpt.
  Xanthosine 5'-phosphate => Xanthosine. Xanthosine 5'-phosphate + H2O <=> Xanthosine + Orthophosphate (R02719, EC 3.1.3.5). Catalysed by 5'-nucleotidase: I6J39_18710; 5'-nucleotidase: I6J39_11505.
  Xanthosine <=> Xanthine. Xanthosine + Orthophosphate <=> Xanthine + alpha-D-Ribose 1-phosphate (R02297, EC 2.4.2.1). Catalysed by purine-nucleoside phosphorylase: I6J39_22600.
  Urea => HCO3- + Ammonia. Urea + 2 H2O <=> HCO3- + 2 Ammonia (R13420, EC 3.5.1.5). Catalysed by urease subunit alpha: I6J39_03235, I6J39_33725; urease subunit beta: I6J39_03240, ureB (I6J39_33720); urease subunit gamma: I6J39_03245, I6J39_33715.
  ADP => P1,P4-Bis(5'-adenosyl)tetraphosphate. ADP + ATP <=> Orthophosphate + P1,P4-Bis(5'-adenosyl)tetraphosphate (R00126, EC 2.7.7.53). Catalysed by ATP adenylyltransferase: I6J39_04750.
  ATP => 3',5'-Cyclic AMP. ATP <=> 3',5'-Cyclic AMP + Diphosphate (R00089, EC 4.6.1.1). Catalysed by adenylate cyclase: I6J39_03765, I6J39_22655, I6J39_33850; adenylate cyclase, class 2: I6J39_13980.
  GMP => IMP. IMP + Ammonia + NADP+ <=> GMP + NADPH + H+ (R01134, EC 1.7.1.7). Catalysed by GMP reductase: I6J39_04435.
  Guanine => GMP. GMP + Diphosphate <=> Guanine + 5-Phospho-alpha-D-ribose 1-diphosphate (R01229, EC 2.4.2.8). Catalysed by hypoxanthine phosphoribosyltransferase: hpt.
  dGTP => dGMP. dGTP + H2O <=> dGMP + Diphosphate (R01855, EC 3.6.1.-). Catalysed by XTP/dITP diphosphohydrolase: rdgB (I6J39_11780).
  dGMP <=> Deoxyguanosine. dGMP + H2O <=> Deoxyguanosine + Orthophosphate (R01968, EC 3.1.3.5). Catalysed by 5'-nucleotidase: I6J39_18710; 5'-nucleotidase: I6J39_11505.
  dGMP <=> dGDP. ATP + dGMP <=> ADP + dGDP (R02090, EC 2.7.4.8). Catalysed by guanylate kinase: gmk.
  N6-Succino-2-amino-2'-deoxyadenylate => dZMP. N6-Succino-2-amino-2'-deoxyadenylate <=> dZMP + Fumarate (R12851, EC 4.3.2.2). Catalysed by adenylosuccinate lyase: I6J39_03365.
  dZMP => dZDP. dZMP + ATP <=> dZDP + ADP (R12852, EC 2.7.4.8). Catalysed by guanylate kinase: gmk.
  dZDP => dZTP. dZDP + ATP <=> dZTP + ADP (R12853, EC 2.7.4.6). Catalysed by nucleoside-diphosphate kinase: ndk.
  Deoxyguanosine <=> Guanine. Deoxyguanosine + Orthophosphate <=> Guanine + 2-Deoxy-D-ribose 1-phosphate (R01969, EC 2.4.2.1). Catalysed by purine-nucleoside phosphorylase: I6J39_22600.
  dGTP => Deoxyguanosine. dGTP + H2O <=> Deoxyguanosine + Triphosphate (R01856, EC 3.1.5.1). Catalysed by dGTPase: I6J39_09460.
  GTP => Guanosine 3'-diphosphate 5'-triphosphate. ATP + GTP <=> AMP + Guanosine 3'-diphosphate 5'-triphosphate (R00429, EC 2.7.6.5). Catalysed by GTP diphosphokinase / guanosine-3',5'-bis(diphosphate) 3'-diphosphatase: I6J39_04670, I6J39_27255.
  Guanosine 3'-diphosphate 5'-triphosphate <=> Guanosine 3',5'-bis(diphosphate). Guanosine 3'-diphosphate 5'-triphosphate + H2O <=> Guanosine 3',5'-bis(diphosphate) + Orthophosphate (R03409, EC 3.6.1.11, 3.6.1.40). Catalysed by exopolyphosphatase / guanosine-5'-triphosphate,3'-diphosphate pyrophosphatase: I6J39_12885, I6J39_19770.
  Guanosine 3',5'-bis(diphosphate) <=> GDP. Guanosine 3',5'-bis(diphosphate) + H2O <=> GDP + Diphosphate (R00336, EC 3.1.7.2). Catalysed by GTP diphosphokinase / guanosine-3',5'-bis(diphosphate) 3'-diphosphatase: I6J39_04670, I6J39_27255.
  GTP => 3',5'-Cyclic GMP. GTP <=> 3',5'-Cyclic GMP + Diphosphate (R00434, EC 4.6.1.1). Catalysed by adenylate cyclase: I6J39_03765, I6J39_22655, I6J39_33850; adenylate cyclase, class 2: I6J39_13980.
  IDP <=> ITP. ATP + IDP <=> ADP + ITP (R00722, EC 2.7.4.6). Catalysed by nucleoside-diphosphate kinase: ndk.
  ITP => IMP. ITP + H2O <=> IMP + Diphosphate (R00720, EC 3.6.1.66). Catalysed by XTP/dITP diphosphohydrolase: rdgB.
  alpha-D-Ribose 1-phosphate <=> D-Ribose 5-phosphate (R01057, EC 5.4.2.2). Catalysed by phosphoglucomutase: I6J39_01080.
  XTP => Xanthosine 5'-phosphate. XTP + H2O <=> Xanthosine 5'-phosphate + Diphosphate (R02720, EC 3.6.1.66). Catalysed by XTP/dITP diphosphohydrolase: rdgB.
  dIDP <=> dITP. ATP + dIDP <=> ADP + dITP (R03530, EC 2.7.4.6). Catalysed by nucleoside-diphosphate kinase: ndk.
  dITP => 2'-Deoxyinosine 5'-phosphate. dITP + H2O <=> 2'-Deoxyinosine 5'-phosphate + Diphosphate (R03531, EC 3.6.1.66). Catalysed by XTP/dITP diphosphohydrolase: rdgB.
  2',3'-Cyclic AMP => 3'-AMP. 2',3'-Cyclic AMP + H2O <=> 3'-AMP (R03537, EC 3.1.4.16). Catalysed by 2',3'-cyclic-nucleotide 2'-phosphodiesterase / 3'-nucleotidase: I6J39_07055.
  3'-AMP => Adenosine. 3'-AMP + H2O <=> Adenosine + Orthophosphate (R01562, EC 3.1.3.6). Catalysed by 2',3'-cyclic-nucleotide 2'-phosphodiesterase / 3'-nucleotidase: I6J39_07055.
  2',3'-Cyclic GMP => Guanosine 3'-phosphate. 2',3'-Cyclic GMP + H2O <=> Guanosine 3'-phosphate (R05135, EC 3.1.4.16). Catalysed by 2',3'-cyclic-nucleotide 2'-phosphodiesterase / 3'-nucleotidase: I6J39_07055.
  Guanosine 3'-phosphate => Guanosine. Guanosine 3'-phosphate + H2O <=> Guanosine + Orthophosphate (R02148, EC 3.1.3.6). Catalysed by 2',3'-cyclic-nucleotide 2'-phosphodiesterase / 3'-nucleotidase: I6J39_07055.
  Sulfate => Adenylyl sulfate. ATP + Sulfate <=> Diphosphate + Adenylyl sulfate (R00529, EC 2.7.7.4). Catalysed by sulfate adenylyltransferase subunit 1: I6J39_28860, I6J39_29780; sulfate adenylyltransferase subunit 2: cysD (I6J39_28865), I6J39_29775.
  Adenylyl sulfate => 3'-Phosphoadenylyl sulfate. ATP + Adenylyl sulfate <=> ADP + 3'-Phosphoadenylyl sulfate (R00509, EC 2.7.1.25). Catalysed by adenylylsulfate kinase: cysC (I6J39_28870).
  Adenylyl sulfate => P1,P4-Bis(5'-adenosyl)tetraphosphate. Adenylyl sulfate + ATP <=> Sulfate + P1,P4-Bis(5'-adenosyl)tetraphosphate (R01618, EC 2.7.7.53). Catalysed by ATP adenylyltransferase: I6J39_04750.

This pathway is Purine metabolism - Streptomyces californicus.
KEGG pathway scal00230
Class: Metabolism > Nucleotide metabolism

## Modules complete in this genome
  De novo purine biosynthesis, PRPP + glutamine => IMP (M00048)
  Adenine ribonucleotide biosynthesis, IMP => ADP,ATP (M00049)
  Guanine ribonucleotide biosynthesis, IMP => GDP,GTP (M00050)
  Deoxyribonucleotide biosynthesis, ADP/GDP/CDP/UDP => dATP/dGTP/dCTP/dUTP (M00053)
  PRPP biosynthesis, ribose-5P => PRPP (M00005)
  Purine degradation, xanthine => urea (M00546)
  Guanine ribonucleotide degradation, GMP => Urate (M00959)
  Adenine ribonucleotide degradation, AMP => Urate (M00958)
